# Pathways of neurodegeneration - multiple diseases - Lipotes vexillifer (Yangtze River dolphin) (part 1 of 2)
KEGG pathway lve05022
Organism: Lipotes vexillifer (Yangtze River dolphin) (Eukaryotes > Animals > Mammals > Artiodactyla)
The steps and any description are KEGG's general ones. This genome's genes are matched to them by orthology.
Class: Human Diseases > Neurodegenerative disease

Interactions and regulation (reference wiring, genes placed by orthology):
  Key: -> activation, -| inhibition, => induced expression, =| repressed expression, --- binding, -+- dissociation, ..> indirect effect, -/- lost interaction, ... state change.
  Protein --- UBA52 group (UBA52, RPS27A, UBB, UBC, 103083100 [RP-L40e], 103076438 [RP-S27Ae], 103076597 [RP-S27Ae])
  PRNP -| the complex of PSMA6 group (PSMA6, PSMA2, PSMA4, PSMA8, PSMA7, PSMA5, PSMA1, PSMA3, PSMB6, PSMB7, PSMB3, PSMB2, PSMB5, PSMB1, PSMB4) + PSMC2 group (PSMC2, PSMC1, PSMC4, PSMC6, PSMC3, PSMC5, PSMD2, PSMD1, PSMD3, PSMD9, PSMD12, PSMD11, PSMD6, PSMD7, PSMD13, PSMD4, PSMD14, PSMD8, ADRM1)
  SOD1 -| the complex of PSMA6 group + PSMC2 group
  SNCA -| the complex of PSMA6 group + PSMC2 group
  Amyloid beta protein 40/Amyloid beta protein 42 -| the complex of PSMA6 group + PSMC2 group
  HTT -| the complex of PSMA6 group + PSMC2 group
  TARDBP -> PSMA6 group (indirect effect)
  Amyloid beta protein 40/Amyloid beta protein 42 -> CHRM1/CHRM3/CHRM5; GRIN1 group (GRIN1, GRIN2A, GRIN2B, GRIN2C, GRIN2D)
  Amyloid beta protein 40/Amyloid beta protein 42 -> GRM5 (indirect effect)
  CHRM1/CHRM3/CHRM5 -> GNAQ
  GNAQ -> PLCB4 group (PLCB4, PLCB1, PLCB3, PLCB2, PLCG1)
  PLCB4 group -> Diacylglycerol; D-myo-Inositol 1,4,5-trisphosphate
  Diacylglycerol -> PRKCA/PRKCB/PRKCG
  PRKCA/PRKCB/PRKCG -| TRPC3
  D-myo-Inositol 1,4,5-trisphosphate -> ITPR1/ITPR2/ITPR3
  GRM5 -> GNAQ
  Acetylcholine -> CHRM1/CHRM3/CHRM5
  SPTBN2 -| GRM1 (phosphorylation)
  GRM1 -> GNAQ
  UBE2L6 --- UBA52 group
  PRNP -> GRIN1 group (indirect effect)
  PSEN1 -> ITPR1/ITPR2/ITPR3; RYR1/RYR2/RYR3
  UBA1/UBA7 --- UBA52 group
  L-Glutamate -> GRM5; GRIN1 group; GRIA1 group (GRIA1, GRIA2, GRIA3, GRIA4)
  PDYN -> GRIN1 group
  HTT -/- DLG4
  DLG4 -> GRIN1 group
  PRKN -> PLCB4 group
  HTT -> ITPR1/ITPR2/ITPR3
  ATXN2L/ATXN2/ATXN3 -> ITPR1/ITPR2/ITPR3
  Calcium cation -> CALML4 group (CALML4, CALML5, CALML6, CALM1, CALM2, CALM3, 103074541 [CALM])
  CALML4 group -> PPP3CC group (PPP3CC, PPP3CB, PPP3CA, PPP3R1, PPP3R2)
  PPP3CC group -> BAD (dephosphorylation)
  BAD -> CYCS group (CYCS, 103069156 [CYC], 103079638 [CYC], 103083173 [CYC]) (indirect effect)
  CYCS group -> CASP9
  CASP9 -> CASP3
  SOD1 -| HSPA5
  HSPA5 -| ERN1; EIF2AK3
  ERN1 -> TRAF2
  TRAF2 -> 103079424 [CASP12]
  EIF2AK3 -> EIF2S1
  EIF2S1 -> ATF4
  ATF4 => DDIT3
  SNCA -| HSPA5
  Amyloid beta protein 40/Amyloid beta protein 42 -> CACNA1B group (CACNA1B, CACNA1C, CACNA1D, CACNA1F, CACNA1S); CHRNA7; FAS
  FAS -> FADD
  FADD -> CASP8
  CASP8 -> BID
  BID -> BAX; BAK1
  PRNP -| CACNA1B group
  HTT -| STX1A
  STX1A -| CACNA1B group
  PRNP -| HSPA5
  HTT -> MAP3K10
  MAP3K10 -> MAP2K7 (phosphorylation)
  MAP2K7 -> MAPK10/MAPK8/MAPK9 (phosphorylation)
  Rotenone -| ND1 group (ND1, ND2, ND3, ND4, ND4L, ND5, ND6, NDUFV1, NDUFV2, NDUFV3, NDUFA1, NDUFA2, NDUFA3, COXFA4, COXFA4L2, NDUFA5, NDUFA6, NDUFA7, NDUFA8, NDUFA9, NDUFA10, NDUFAB1, NDUFA11, NDUFA12, NDUFA13, NDUFB1, NDUFB2, NDUFB3, NDUFB4, NDUFB5, NDUFB6, NDUFB7, NDUFB8, NDUFB9, NDUFB10, NDUFB11, NDUFS1, NDUFS2, NDUFS3, NDUFS4, NDUFS5, NDUFS6, NDUFS7, NDUFS8, NDUFC1, NDUFC2, 103085270 [ND6], 103078335 [NDUFB6])
  FASLG -> FAS
  1-Methyl-4-phenylpyridinium -| ND1 group
  PINK1 -| ND1 group
  SNCA -| ND1 group
  TARDBP -| ND1 group
  LRRK2 -> CYCS group (indirect effect)
  HTT -/- the complex of HIP1 + IFT57 + CASP8
  the complex of HIP1 + IFT57 + CASP8 -> CASP3
  103079424 [CASP12] -> CASP3
  Maneb -| UQCRFS1 group (UQCRFS1, CYTB, CYC1, UQCRC1, UQCRC2, UQCRH, UQCRB, UQCRQ, UQCR10, UQCR11, 103087521 [UQCRFS1], 103080944 [QCR6], 103079404 [QCR7], 103088883 [QCR8], 103068399 [QCR10], 103082886 [QCR10])
  SOD1 -| VDAC1; TOMM40/TOMM40L
  SOD1 -> Superoxide/Hydrogen peroxide (indirect effect)
  Amyloid beta protein 40/Amyloid beta protein 42 -| COX3 group (COX3, COX1, COX2, COX4I2, COX4I1, COX5A, COX5B, COX6A2, COX6A1, COX6B1, COX6C, COX7A2L, COX7A2, COX7A1, COX7B, COX8C, 103079623 [COX7B], 103082153 [COX7B])
  HTT -| SDHA group (SDHA, SDHB, SDHC, SDHD); UQCRFS1 group
  BCL2 -| VDAC1
  HTRA2 -| CYCS group
  TRAP1 -| CYCS group
  APAF1 -> CASP9
  PINK1 -/- PRKN
  PRKN -/- MFN1/MFN2
  Amyloid beta protein 40/Amyloid beta protein 42 -> PPID
  Amyloid beta protein 40/Amyloid beta protein 42 -| HSD17B10
  HSD17B10 -> VDAC1 group (VDAC1, SLC25A31, SLC25A4, SLC25A6, SLC25A5, PPIF, VDAC2, VDAC3)
  VDAC1 group -> CYCS group (indirect effect)
  PPID -> VDAC1 group
  PARK7 -/- BCL2L1
  BCL2L1 -/- BAX
  BAX -> CYCS group (indirect effect)
  PRKN -/- BAX
  TNF -> TNFRSF1A/TNFRSF1B
  TNFRSF1A/TNFRSF1B -> DAXX
  MAP2K3 -> MAPK12 group (MAPK12, MAPK14, MAPK13, MAPK11) (phosphorylation)
  OPTN -/- MAP1LC3B/MAP1LC3A/MAP1LC3C
  103081641 [MAP2K6] -> MAPK12 group (phosphorylation)
  NEFL -| KIF5C group (KIF5C, KIF5B, KIF5A, KLC3, KLC2, KLC1, KLC4)
  the complex of TBK1 + TANK -> SMCR8 (phosphorylation)
  the complex of TBK1 + TANK -/- SQSTM1
  SQSTM1 -/- MAP1LC3B/MAP1LC3A/MAP1LC3C
  RAB1A -/- C9orf72
  C9orf72 -/- the complex of ULK1/ULK2 + ATG13 + ATG101
  the complex of ULK1/ULK2 + ATG13 + ATG101 -> the complex of BECN1/BECN2 + PIK3R4 (phosphorylation)
  AMBRA1 -> BECN1/BECN2 (phosphorylation)
  HTT -| BECN1/BECN2
  ATXN3 -/- BECN1/BECN2
  103069433 [ALS2] -/- RAB5A
  103069433 [ALS2] --- RAC1
  PSEN1 -> GSK3B
  GSK3B -| KIF5C group (phosphorylation)
  NEFM -| KIF5C group
  NEFH -| KIF5C group
  MTOR -| ULK1/ULK2
  ATG101 -> RB1CC1 (phosphorylation)
  the complex of BECN1/BECN2 + PIK3R4 + NRBF2 + PIK3C3 + ATG14 -> 1-Phosphatidyl-1D-myo-inositol 3-phosphate
  1-Phosphatidyl-1D-myo-inositol 3-phosphate -> WIPI1/WIPI2; ZFYVE1
  ATG2A/ATG2B --- WIPI1/WIPI2
  Calcium cation -> PPP3CC group; CAPN1/CAPN2
  CAPN1/CAPN2 -> CDK5R1
  PPP3CC group -> GSK3B
  GSK3B -> MAPT (phosphorylation)
  MAPT -| TUBA4A group (TUBA4A, TUBAL3, TUBA1B, TUBA1A, TUBA1C, TUBA8, 103073687 [TUBA], 103082790 [TUBA], 103086172 [TUBA], 103088880 [TUBA]); TUBB6 group (TUBB6, TUBB2A, TUBB, TUBB4B, TUBB4A, TUBB1, 103075538 [TUBB], 103082376 [TUBB])
  CALML4 group -> CAMK2G group (CAMK2G, CAMK2B, CAMK2A, CAMK2D)
  CAMK2G group -> MAPT (phosphorylation)
  CDK5R1 -> MAPT (phosphorylation)
  PRNP -> GSK3B; CSNK2A2/CSNK2A1/CSNK2B
  CSNK2A2/CSNK2A1/CSNK2B -| KIF5C group (phosphorylation)
  HTT -> MAPK10/MAPK8/MAPK9
  MAPK10/MAPK8/MAPK9 -| KIF5C group (phosphorylation)
  FZD1 group (FZD1, FZD7, FZD3, FZD4, FZD5, FZD8, FZD6, FZD9, FZD10, 103076632 [FZD2]) -> DVL2/DVL3/DVL1
  DVL2/DVL3/DVL1 -| GSK3B
  GSK3B -| CTNNB1 (phosphorylation)
  CDK5 -> MAPT (phosphorylation)
  SOD1 -| DNAH9 group (DNAH9, DNAH6, DNAH3, DNAH1, DNAH8, DNAH7, DNAH10, DNAH17, DNAH5, DNAH12, DNAH11, DNAH2, DNALI1, DNAI1, DNAI2, DNAL1, DNAL4)
  Amyloid beta protein 40/Amyloid beta protein 42 -> AGER
  Amyloid beta protein 40/Amyloid beta protein 42 -> DKK4/DKK1/DKK2 (indirect effect)
  DKK4/DKK1/DKK2 -| WNT1 group (WNT1, WNT2, WNT2B, WNT3, WNT3A, WNT4, WNT5A, WNT5B, WNT6, WNT7A, WNT7B, WNT8B, WNT8A, WNT9B, WNT9A, WNT10B, WNT10A, WNT11, WNT16)
  WNT1 group -> the complex of LRP6/LRP5 + FZD1 group
  AGER -> HRAS/KRAS/NRAS; NOX1/CYBB/NOX4
  NOX1/CYBB/NOX4 -> Superoxide
  Superoxide -> RELA/NFKB1
  RELA/NFKB1 => NOS2; PTGS2; TNF; IL6; IL1A/IL1B; CSF1
  HRAS/KRAS/NRAS -> ARAF/BRAF/RAF1
  ARAF/BRAF/RAF1 -> MAP2K1/MAP2K2 (phosphorylation)
  MAP2K1/MAP2K2 -> MAPK1/MAPK3 (phosphorylation)
  [Protein]-N(epsilon)-(carboxymethyl)lysine/[Protein]-N(epsilon)-(carboxyethyl)lysine/[Protein]-pyrraline -> AGER

Genes:
  WNT2 (103089326): protein Wnt-2 [K00182]
  WNT2B (103089709): protein Wnt-2b [K00182]
  SDHA (103090475): succinate dehydrogenase [ubiquinone] flavoprotein subunit, mitochondrial [K00234; EC 1.3.5.1]
  SDHB (103078950): succinate dehydrogenase [ubiquinone] iron-sulfur subunit, mitochondrial [K00235; EC 1.3.5.1]
  SDHC (103086971): succinate dehydrogenase cytochrome b560 subunit, mitochondrial isoform X1 [K00236]
  SDHD (103087853): succinate dehydrogenase [ubiquinone] cytochrome b small subunit, mitochondrial isoform X1 [K00237]
  WNT3 (103081536): proto-oncogene Wnt-3 [K00312]
  WNT3A (103087738): protein Wnt-3a [K00312]
  WNT4 (103087836): protein Wnt-4 isoform X1 [K00408]
  UQCRFS1 (103076796): cytochrome b-c1 complex subunit Rieske, mitochondrial-like [K00411; EC 7.1.1.8]
  103087521: cytochrome b-c1 complex subunit Rieske, mitochondrial-like [K00411; EC 7.1.1.8]
  CYTB (3802092): cytochrome b [K00412]
  CYC1 (103081975): cytochrome c1, heme protein, mitochondrial-like [K00413]
  UQCRC1 (103089566): cytochrome b-c1 complex subunit 1, mitochondrial-like [K00414]
  UQCRC2 (103072340): cytochrome b-c1 complex subunit 2, mitochondrial-like [K00415]
  103080944: cytochrome b-c1 complex subunit 6, mitochondrial-like [K00416]
  UQCRH (103090168): cytochrome b-c1 complex subunit 6, mitochondrial-like [K00416]
  103079404: cytochrome b-c1 complex subunit 7-like [K00417]
  UQCRB (103081405): cytochrome b-c1 complex subunit 7-like [K00417]
  UQCRQ (103071217): cytochrome b-c1 complex subunit 8-like [K00418]
  103088883: cytochrome b-c1 complex subunit 8-like [K00418]
  UQCR10 (103085535): cytochrome b-c1 complex subunit 9-like [K00419]
  103068399: cytochrome b-c1 complex subunit 10-like [K00420]
  103082886: cytochrome b-c1 complex subunit 10-like [K00420]
  UQCR11 (103083511): cytochrome b-c1 complex subunit 10-like [K00420]
  GPX1 (103074450): LOW QUALITY PROTEIN: glutathione peroxidase 1 [K00432; EC 1.11.1.9]
  GPX2 (103074654): LOW QUALITY PROTEIN: glutathione peroxidase 2 (gastrointestinal) [K00432; EC 1.11.1.9]
  GPX3 (103077136): LOW QUALITY PROTEIN: glutathione peroxidase 3 [K00432; EC 1.11.1.9]
  GPX5 (103077511): LOW QUALITY PROTEIN: epididymal secretory glutathione peroxidase [K00432; EC 1.11.1.9]
  GPX8 (103078629): probable glutathione peroxidase 8 [K00432; EC 1.11.1.9]
  GPX7 (103079770): glutathione peroxidase 7 [K00432; EC 1.11.1.9]
  GPX6 (103091070): LOW QUALITY PROTEIN: glutathione peroxidase 6 [K00432; EC 1.11.1.9]
  WNT5A (103070287): protein Wnt-5a-like isoform X1 [K00444]
  WNT5B (103086235): protein Wnt-5b [K00444]
  WNT6 (103079243): protein Wnt-6 [K00445]
  WNT7A (103068582): protein Wnt-7a [K00572]
  WNT7B (103083305): protein Wnt-7b isoform X1 [K00572]
  WNT8B (103086715): protein Wnt-8b [K00714]
  WNT8A (103091305): protein Wnt-8a [K00714]
  PIK3C3 (103069584): phosphatidylinositol 3-kinase catalytic subunit type 3-like isoform X1 [K00914; EC 2.7.1.137]
  WNT9B (103081263): protein Wnt-9b [K01064]
  WNT9A (103087468): protein Wnt-9a [K01064]
  PLCG1 (103068930): 1-phosphatidylinositol 4,5-bisphosphate phosphodiesterase gamma-1 isoform X1 [K01116; EC 3.1.4.11]
  WNT10B (103078356): protein Wnt-10b [K01357]
  WNT10A (103078970): protein Wnt-10a [K01357]
  CAPN1 (103069107): calpain-1 catalytic subunit isoform X1 [K01367; EC 3.4.22.52]
  WNT11 (103091035): protein Wnt-11 [K01384]
  WNT16 (103085163): protein Wnt-16 [K01558]
  APAF1 (103069785): apoptotic protease-activating factor 1 isoform X1 [K02084]
  APC (103083467): adenomatous polyposis coli protein isoform X1 [K02085]
  APC2 (103084983): adenomatous polyposis coli protein 2 [K02085]
  CDK5 (103085591): cyclin-dependent kinase 5 isoform X1 [K02090; EC 2.7.11.22]
  CTNNB1 (103078301): catenin beta-1 isoform X1 [K02105]
  ATP8 (3802096): ATP synthase F0 subunit 8 [K02125]
  ATP6 (3802097): ATP synthase F0 subunit 6 [K02126]
  ATP5PB (103070520): ATP synthase F(0) complex subunit B1, mitochondrial [K02127]
  103074026: ATP synthase F(0) complex subunit C1, mitochondrial-like [K02128]
  ATP5MC1 (103079342): ATP synthase F(0) complex subunit C1, mitochondrial isoform X1 [K02128]
  ATP5MC3 (103089849): ATP synthase F(0) complex subunit C3, mitochondrial [K02128]
  103091253: ATP synthase F(0) complex subunit C1, mitochondrial-like [K02128]
  ATP5PF (103088939): ATP synthase-coupling factor 6, mitochondrial isoform X1 [K02131]
  ATP5F1A (103073988): ATP synthase subunit alpha, mitochondrial isoform X1 [K02132]
  ATP5F1B (103078143): ATP synthase subunit beta, mitochondrial [K02133; EC 7.1.2.2]
  ATP5F1D (103070384): ATP synthase subunit delta, mitochondrial [K02134]
  ATP5F1E (103082578): ATP synthase subunit epsilon, mitochondrial-like [K02135]
  ATP5F1C (103087229): ATP synthase subunit gamma, mitochondrial isoform X1 [K02136]
  ATP5PO (103077125): ATP synthase subunit O, mitochondrial [K02137]
  ATP5PD (103083487): ATP synthase subunit d, mitochondrial isoform X1 [K02138]
  AXIN1 (103085333): axin-1 [K02157]
  BAD (103083608): bcl2 antagonist of cell death [K02158]
  BAX (103084066): apoptosis regulator BAX isoform X1 [K02159]
  BCL2 (103077294): apoptosis regulator Bcl-2 [K02161]
  DKK4 (103069741): dickkopf 1/2/4 [K02165]
  DKK1 (103070812): dickkopf 1/2/4 [K02165]
  DKK2 (103071373): dickkopf 1/2/4 [K02165]
  CALML4 (103072156): LOW QUALITY PROTEIN: calmodulin-like protein 4 [K02183]
  103074541: LOW QUALITY PROTEIN: calmodulin-like protein 1-like [K02183]
  CALML5 (103074817): calmodulin-like protein 5 [K02183]
  CALML6 (103079915): calmodulin-like protein 6 [K02183]
  CALM1 (103080762): calmodulin isoform X1 [K02183]
  CALM2 (103087479): calmodulin [K02183]
  CALM3 (103091655): calmodulin [K02183]
  CASP3 (103073819): caspase-3 [K02187; EC 3.4.22.56]
  103076632: frizzled-2-like [K02235]
  COX1 (3802094): cytochrome c oxidase subunit I [K02256; EC 7.1.1.9]
  COX2 (3802095): cytochrome c oxidase subunit II [K02261]
  COX3 (3802098): cytochrome c oxidase subunit III [K02262]
  COX4I2 (103081720): cytochrome c oxidase subunit 4 isoform 2, mitochondrial-like [K02263]
  COX4I1 (103086428): cytochrome c oxidase subunit 4 isoform 1, mitochondrial-like [K02263]
  COX5A (103074089): cytochrome c oxidase subunit 5A, mitochondrial-like [K02264]
  COX5B (103085487): cytochrome c oxidase subunit 5B, mitochondrial-like [K02265]
  COX6A2 (103073019): cytochrome c oxidase subunit 6A2, mitochondrial-like [K02266]
  COX6A1 (103080257): cytochrome c oxidase subunit 6A1, mitochondrial-like [K02266]
  COX6B1 (103072827): cytochrome c oxidase subunit 6B1-like [K02267]
  COX6C (103073864): cytochrome c oxidase subunit 6C-like [K02268]
  COX7A2L (103072782): cytochrome c oxidase subunit 7A-related protein, mitochondrial-like [K02270]
  COX7A2 (103076103): cytochrome c oxidase subunit 7A2, mitochondrial-like [K02270]
  COX7A1 (103081207): cytochrome c oxidase subunit 7A1, mitochondrial-like [K02270]
  COX7B (103071977): cytochrome c oxidase subunit 7B, mitochondrial-like isoform X1 [K02271]
  103079623: cytochrome c oxidase subunit 7B2, mitochondrial-like [K02271]
  103082153: cytochrome c oxidase subunit 7B, mitochondrial-like [K02271]
  COX8C (103087636): cytochrome c oxidase subunit 8C, mitochondrial-like [K02273]
  DAXX (103090937): death domain-associated protein 6 [K02308]
  FZD3 (103079251): frizzled-3 [K02329]
  DVL2 (103078766): segment polarity protein dishevelled homolog DVL-2 [K02353]
  DVL3 (103082466): segment polarity protein dishevelled homolog DVL-3 isoform X1 [K02353]
  DVL1 (103086975): segment polarity protein dishevelled homolog DVL-1 isoform X1 [K02353]
  FZD4 (103086596): frizzled-4 [K02354]
  FADD (103080339): FAS-associated death domain protein [K02373]
  FZD5 (103087849): frizzled-5 [K02375]
  FZD8 (103088051): LOW QUALITY PROTEIN: frizzled-8 [K02375]
  FZD6 (103074920): frizzled-6 isoform X1 [K02376]
  FZD1 (103086341): frizzled-1 [K02432]
  FZD7 (103091081): frizzled-7 [K02432]
  NFKB1 (103068644): nuclear factor NF-kappa-B p105 subunit isoform X1 [K02580]
  PRKCA (103073028): protein kinase C alpha type isoform X1 [K02677; EC 2.7.11.13]
  PSMA1 (103069007): proteasome subunit alpha type-1 [K02725; EC 3.4.25.1]
  PSMA2 (103090266): proteasome subunit alpha type-2 [K02726; EC 3.4.25.1]
  PSMA3 (103068482): proteasome subunit alpha type-3 isoform X1 [K02727; EC 3.4.25.1]
  PSMA4 (103090565): proteasome subunit alpha type-4 isoform X1 [K02728; EC 3.4.25.1]
  PSMA5 (103082551): proteasome subunit alpha type-5 isoform X1 [K02729; EC 3.4.25.1]
  PSMA6 (103091594): proteasome subunit alpha type-6 isoform X1 [K02730; EC 3.4.25.1]
  PSMA8 (103081322): proteasome subunit alpha type-7-like [K02731; EC 3.4.25.1]
  PSMA7 (103090592): proteasome subunit alpha type-7 isoform X1 [K02731; EC 3.4.25.1]
  PSMB1 (103083250): proteasome subunit beta type-1 [K02732; EC 3.4.25.1]
  PSMB2 (103081848): proteasome subunit beta type-2 isoform X1 [K02734; EC 3.4.25.1]
  PSMB3 (103091596): proteasome subunit beta type-3 [K02735; EC 3.4.25.1]
  PSMB4 (103084895): proteasome subunit beta type-4 [K02736; EC 3.4.25.1]
  PSMB5 (103085033): proteasome subunit beta type-5 isoform X1 [K02737; EC 3.4.25.1]
  PSMB6 (103070206): proteasome subunit beta type-6 [K02738; EC 3.4.25.1]
  PSMB7 (103081742): proteasome subunit beta type-7 [K02739; EC 3.4.25.1]
  HRAS (103076043): GTPase HRas isoform X1 [K02833]
  FZD9 (103080648): frizzled-9 [K02842]
  FZD10 (103081501): LOW QUALITY PROTEIN: frizzled class receptor 10 [K02842]
  103083100: ubiquitin-60S ribosomal protein L40-like [K02927]
  UBA52 (103089371): ubiquitin-60S ribosomal protein L40 [K02927]
  103076438: ubiquitin-40S ribosomal protein S27a-like [K02977]
  103076597: ubiquitin-40S ribosomal protein S27a-like [K02977]
  RPS27A (103088763): ubiquitin-40S ribosomal protein S27a [K02977]
  PSMD2 (103085858): 26S proteasome non-ATPase regulatory subunit 2 isoform X1 [K03028]
  PSMD4 (103082326): 26S proteasome non-ATPase regulatory subunit 4 [K03029]
  PSMD14 (103068356): 26S proteasome non-ATPase regulatory subunit 14 [K03030]
  PSMD8 (103091366): 26S proteasome non-ATPase regulatory subunit 8 [K03031]
  PSMD1 (103080608): 26S proteasome non-ATPase regulatory subunit 1 isoform X1 [K03032]
  PSMD3 (103078592): 26S proteasome non-ATPase regulatory subunit 3 [K03033]
  PSMD12 (103082498): 26S proteasome regulatory subunit N5 [K03035]
  PSMD11 (103090213): 26S proteasome non-ATPase regulatory subunit 11 [K03036]
  PSMD6 (103073250): 26S proteasome non-ATPase regulatory subunit 6 isoform X1 [K03037]
  PSMD7 (103091442): 26S proteasome regulatory subunit N8 [K03038]
  PSMD13 (103074176): 26S proteasome non-ATPase regulatory subunit 13 isoform X1 [K03039]
  PSMC2 (103085308): LOW QUALITY PROTEIN: 26S protease regulatory subunit 7 [K03061]
  PSMC1 (103081489): 26S protease regulatory subunit 4 isoform X1 [K03062]
  PSMC4 (103086271): 26S protease regulatory subunit 6B isoform X1 [K03063]
  PSMC6 (103070666): 26S protease regulatory subunit 10B [K03064]
  PSMC3 (103074219): 26S protease regulatory subunit 6A [K03065]
  PSMC5 (103076910): 26S protease regulatory subunit 8 [K03066]
  LRP6 (103073192): low-density lipoprotein receptor-related protein 6 isoform X1 [K03068]
  LRP5 (103090555): low-density lipoprotein receptor-related protein 5 [K03068]
  FRAT1 (103084685): proto-oncogene FRAT1 [K03069]
  GSK3B (103074757): glycogen synthase kinase-3 beta isoform X1 [K03083; EC 2.7.11.26]
  FRAT2 (103072485): GSK-3-binding protein FRAT2 [K03096]
  CSNK2A2 (103075126): casein kinase II subunit alpha' [K03097; EC 2.7.11.1]
  CSNK2A1 (103085560): casein kinase II subunit alpha isoform X1 [K03097; EC 2.7.11.1]
  CSNK2B (103078565): casein kinase II subunit beta isoform X1 [K03115]
  TNF (103083231): tumor necrosis factor [K03156]
  TNFRSF1A (103072461): tumor necrosis factor receptor superfamily member 1A [K03158]
  TRAF2 (103088738): TNF receptor-associated factor 2 [K03173; EC 2.3.2.27]
  UBA1 (103087883): ubiquitin-like modifier-activating enzyme 1 isoform X1 [K03178; EC 6.2.1.45]
  WNT1 (103078640): proto-oncogene Wnt-1 [K03209]
  EIF2S1 (103070796): eukaryotic translation initiation factor 2 subunit 1 [K03237]
  CAT (103076772): catalase [K03781; EC 1.11.1.6]
  CAPN2 (103080579): calpain-2 catalytic subunit [K03853; EC 3.4.22.53]
  ND1 (3802087): NADH dehydrogenase subunit 1 [K03878; EC 7.1.1.2]
  ND2 (3802093): NADH dehydrogenase subunit 2 [K03879; EC 7.1.1.2]
  ND3 (3802099): NADH dehydrogenase subunit 3 [K03880; EC 7.1.1.2]
  ND4 (3802089): NADH dehydrogenase subunit 4 [K03881; EC 7.1.1.2]
  ND4L (3802088): NADH dehydrogenase subunit 4L [K03882; EC 7.1.1.2]
  ND5 (3802090): NADH dehydrogenase subunit 5 [K03883; EC 7.1.1.2]
  103085270: NADH-ubiquinone oxidoreductase chain 6-like [K03884; EC 7.1.1.2]
  ND6 (3802091): NADH dehydrogenase subunit 6 [K03884; EC 7.1.1.2]
  NDUFS1 (103073569): NADH-ubiquinone oxidoreductase 75 kDa subunit, mitochondrial isoform X1 [K03934; EC 7.1.1.2]
  NDUFS2 (103084921): NADH dehydrogenase [ubiquinone] iron-sulfur protein 2, mitochondrial [K03935; EC 7.1.1.2]
  NDUFS3 (103072944): NADH dehydrogenase [ubiquinone] iron-sulfur protein 3, mitochondrial [K03936; EC 7.1.1.2]
  NDUFS4 (103084967): NADH dehydrogenase [ubiquinone] iron-sulfur protein 4, mitochondrial [K03937]
  NDUFS5 (103090037): NADH dehydrogenase [ubiquinone] iron-sulfur protein 5 [K03938]
  NDUFS6 (103087074): NADH dehydrogenase [ubiquinone] iron-sulfur protein 6, mitochondrial [K03939]
  NDUFS7 (103085530): NADH dehydrogenase [ubiquinone] iron-sulfur protein 7, mitochondrial [K03940; EC 7.1.1.2]
  NDUFS8 (103068684): NADH dehydrogenase [ubiquinone] iron-sulfur protein 8, mitochondrial [K03941; EC 7.1.1.2]
  NDUFV1 (103069803): NADH dehydrogenase [ubiquinone] flavoprotein 1, mitochondrial isoform X1 [K03942; EC 7.1.1.2]
  NDUFV2 (103077470): NADH dehydrogenase [ubiquinone] flavoprotein 2, mitochondrial [K03943; EC 7.1.1.2]
  NDUFV3 (103082014): NADH dehydrogenase [ubiquinone] flavoprotein 3, mitochondrial [K03944]
  NDUFA1 (103091475): NADH dehydrogenase [ubiquinone] 1 alpha subcomplex subunit 1-like [K03945]
  NDUFA2 (103078685): NADH dehydrogenase [ubiquinone] 1 alpha subcomplex subunit 2 [K03946]
  NDUFA3 (103085823): NADH dehydrogenase [ubiquinone] 1 alpha subcomplex subunit 3 [K03947]
